AGORA2 Culturomica massiliensis DSM 103121: Thiamine metabolism
Organism: Culturomica massiliensis DSM 103121
7 reactions and 5 genes.

- 5-amino-1-(5-phospho-D-ribosyl)imidazole + Water + Nicotinamide adenine dinucleotide => 4-Amino-2-methyl-5-phosphomethylpyrimidine + 2 Formate + 3 proton + Nicotinamide adenine dinucleotide - reduced in the cytosol. 4-amino-2-methyl-5-phosphomethylpyrimidine synthetase, encoded by BN8908_RS06775.
- 4-Amino-2-methyl-5-phosphomethylpyrimidine + ATP => 2-Methyl-4-amino-5-hydroxymethylpyrimidine diphosphate + ADP in the cytosol. phosphomethylpyrimidine kinase (EC 2.7.4.7), encoded by BN8908_RS06760.
- 2-Methyl-4-amino-5-hydroxymethylpyrimidine diphosphate + 4-Methyl-5-(2-phosphoethyl)-thiazole + proton => Diphosphate + Thiamin monophosphate in the cytosol. thiamine-phosphate diphosphorylase (EC 2.5.1.3), encoded by BN8908_RS06780.
- ATP + Thiamin monophosphate => ADP + Thiamine diphosphate in the cytosol. thiamine-phosphate kinase (EC 2.7.4.16), encoded by BN8908_RS17100.
- 5-amino-1-(5-phospho-D-ribosyl)imidazole + S-Adenosyl-L-methionine => 4-Amino-2-methyl-5-phosphomethylpyrimidine + carbon monoxide + 5-Deoxyadenosine + Formate + 2 proton + L-methionine in the cytosol. 4-amino-2-methyl-5-phosphomethylpyrimidine synthetase, encoded by BN8908_RS06775.
- 4-Amino-5-hydroxymethyl-2-methylpyrimidine + ATP => 4-Amino-2-methyl-5-phosphomethylpyrimidine + ADP + proton in the cytosol. hydroxymethylpyrimidine kinase (ATP) (EC 2.7.1.49), encoded by BN8908_RS06760.
- ATP + Thiamin => AMP + proton + Thiamine diphosphate in the cytosol. Thiamin Pyrophosphokinase (Ec 2.7.6.2), encoded by BN8908_RS07965.